FMN biosynthesis in Candidatus Campylobacter infans

Class: Cofactor biosynthesis. Proteins placed by automatic annotation (unreviewed entries).

Sub-pathway: FMN from riboflavin (ATP route)
Step 1 of 1: riboflavin kinase (EC 2.7.1.26); FAD synthase (EC 2.7.7.2). Genes: ribF (CINF_1313, A0A7H9CKS1)
  riboflavin + ATP = FMN + ADP + H(+) [RHEA:14357]
  FMN + ATP + H(+) = FAD + diphosphate [RHEA:17237]
